# Lipid metabolism > sphingolipid biosynthesis > glycosylinositol phosphorylceramide (GIPC) biosynthesis > inositol phosphorylceramide synthase (IPCS)

Organism: Helianthus annuus
Source: MapMan bin assignment (PLAZA 5.0)

Genes assigned to this bin (4):
HanXRQChr04g0124661, HanXRQChr06g0176641, HanXRQChr10g0293301, HanXRQChr16g0502071

Identifier: 5.4.14.1
Parent bin: Lipid metabolism > sphingolipid biosynthesis > glycosylinositol phosphorylceramide (GIPC) biosynthesis
